One subsystem of EMBL GEMs Tatumella saanichensis NML 06 3099, a genome-scale metabolic model of Tatumella saanichensis NML 06 3099: 14 reactions and 20 genes.
The model file names no subsystems; reactions are grouped by the subsystem or pathway that their identifiers have in BiGG, VMH, KEGG or MetaCyc, so a group may be only a fragment of its pathway.

reaction | equation | compartment | EC | gene rule | PMID
Aspartate kinase | L-Aspartate + ATP <-> 4-Phospho-L-aspartate + ADP | cytosol | 2.7.2.4 | WP_029684569.1 or WP_029685094.1 or WP_029686449.1 | -
Aspartate-semialdehyde dehydrogenase | L-Aspartate 4-semialdehyde + NADP+ + Phosphate <-> 4-Phospho-L-aspartate + H+ + NADPH | cytosol | 1.2.1.11 | WP_029685358.1 or WP_029687426.1 | -
L-allo-threonine dehydrogenase | L-Allo-threonine + NADP+ <-> L-2-Amino-3-oxobutanoate + H+ + NADPH | cytosol | 1.1.1.381 | WP_029685488.1 or WP_029686378.1 | -
Homoserine dehydrogenase (NADPH) | L-Homoserine + NADP+ <-> L-Aspartate 4-semialdehyde + H+ + NADPH | cytosol | 1.1.1.3 | WP_029684569.1 or WP_029685094.1 | -
Dihydrodipicolinate synthase | L-Aspartate 4-semialdehyde + Pyruvate -> 2,3-Dihydrodipicolinate + H+ + 2 H2O | cytosol | - | WP_029684722.1 or WP_029686130.1 or WP_029686867.1 | -
Dihydrodipicolinate reductase (NADPH) | 2,3-Dihydrodipicolinate + H+ + NADPH -> NADP+ + 2,3,4,5-Tetrahydrodipicolinate | cytosol | 1.3.1.26 | WP_029684585.1 | -
Tetrahydrodipicolinate succinylase | H2O + Succinyl-CoA + 2,3,4,5-Tetrahydrodipicolinate -> CoA + N-Succinyl-2-L-amino-6-oxoheptanedioate | cytosol | 2.3.1.117 | WP_029685197.1 | -
Succinyldiaminopimelate transaminase | 2-Oxoglutarate + N-Succinyl-LL-2,6-diaminoheptanedioate <-> L-Glutamate + N-Succinyl-2-L-amino-6-oxoheptanedioate | cytosol | 2.6.1.17 | WP_029685394.1 | -
Homoserine kinase | ATP + L-Homoserine -> ADP + H+ + O-Phospho-L-homoserine | cytosol | 2.7.1.39 | WP_029684570.1 | -
Threonine synthase | H2O + O-Phospho-L-homoserine -> Phosphate + L-Threonine | cytosol | 4.2.3.1 | WP_029684571.1 | -
Phospho-L-threonine phosphatase (periplasmic) | H2O + L-Threonine O-3-phosphate -> Phosphate + L-Threonine | periplasm | 3.1.3 | WP_029684838.1 | -
Succinyl-diaminopimelate desuccinylase | H2O + N-Succinyl-LL-2,6-diaminoheptanedioate -> LL-2,6-Diaminoheptanedioate + Succinate | cytosol | 3.5.1.18 | WP_029684732.1 or WP_029686865.1 | -
Diaminopimelate epimerase | LL-2,6-Diaminoheptanedioate <-> Meso-2,6-Diaminoheptanedioate | cytosol | 5.1.1.7 | WP_029684852.1 | -
Diaminopimelate decarboxylase | Meso-2,6-Diaminoheptanedioate + H+ -> CO2 + L-Lysine | cytosol | 4.1.1.20 | WP_029684414.1 | -

Subsystem: Threonine and Lysine Metabolism